Organism: Physcomitrium patens
Source: MapMan bin assignment (MapMan store resource 542)

Genes assigned to this bin (7):
pp3c14_26040v3.1, pp3c22_7740v3.1, pp3c2_28820v3.1, pp3c1_600v3.1, pp3c2_8430v3.1, pp3c17_12560v3.1, pp3c1_39840v3.1

MapMan bin: Cytoskeleton organisation > microfilament network > actin polymerisation > SCAR/WAVE ARP2/3-activating complex > component SCAR
Identifier: 20.2.2.2.4
Parent bin: Cytoskeleton organisation > microfilament network > actin polymerisation > SCAR/WAVE ARP2/3-activating complex
